29625.t000029 targets
Ricinus communis, PlantRegMap

Method: promoter motif matches that lie in conserved elements or pass the FunTFBS conservation filter

Targets with a functional binding site (FunTFBS) (48):
29927.t000007, 30174.t000506, 30147.t000297, 28238.t000003, 29070.t000003, 29966.t000010, 29589.t000011, 27985.t000053, 29983.t000079, 29851.t000020, 29805.t000001, 29974.t000003, 29883.t000048, 29863.t000011, 30147.t000502, 29601.t000015, 30170.t000611, 28883.t000040, 29850.t000004, 30174.t000432, 30026.t000039, 29983.t000161, 30005.t000043, 30174.t000013, 29584.t000010,
29669.t000053, 29912.t000242, 29912.t000200, 29726.t000177, 28838.t000008, 29598.t000011, 30101.t000015, 29726.t000001, 29801.t000125, 29844.t000019, 30143.t000018, 29598.t000012, 30169.t000179, 29912.t000168, 29633.t000024, 29981.t000009, 29981.t000010, 30170.t000703, 30131.t000227, 30101.t000014, 29263.t000004, 29742.t000030, 30170.t000601

Targets with a motif in a conserved element (142):
30169.t000254, 29751.t000095, 29955.t000001, 29813.t000081, 30174.t000070, 30170.t000381, 29703.t000059, 30170.t000798, 30027.t000042, 29848.t000066, 30064.t000024, 29983.t000046, 30076.t000153, 29794.t000021, 30039.t000011, 29647.t000105, 29889.t000066, 29908.t000264, 30078.t000070, 29773.t000009, 29691.t000001, 29929.t000156, 30147.t000574, 30169.t000047, 30150.t000017,
29737.t000016, 29648.t000099, 30190.t000573, 28644.t000013, 28035.t000001, 30039.t000010, 29835.t000032, 30055.t000041, 29154.t000008, 29889.t000040, 29813.t000080, 30170.t000352, 29453.t000002, 28725.t000006, 30147.t000244, 29729.t000010, 30174.t000021, 30170.t000311, 30169.t000217, 30147.t000556, 29601.t000021, 30128.t000326, 29889.t000128, 29269.t000011, 30138.t000071,
29794.t000072, 30068.t000021, 29688.t000003, 28619.t000001, 29601.t000006, 29005.t000011, 29737.t000066, 29634.t000077, 29820.t000027, 30128.t000057, 28670.t000004, 29838.t000092, 30147.t000655, 28208.t000003, 30156.t000043, 29706.t000022, 30169.t000012, 29650.t000006, 30170.t000595, 29842.t000181, 30147.t000123, 27715.t000005, 29676.t000086, 29048.t000002, 30174.t000092,
28153.t000012, 30169.t000255, 29587.t000002, 29830.t000070, 28872.t000002, 30169.t000013, 30147.t000485, 29869.t000039, 30146.t000147, 29848.t000201, 28543.t000017, 29813.t000037, 28219.t000002, 29848.t000200, 29933.t000061, 30078.t000031, 29585.t000027, 29168.t000021, 29597.t000012, 28470.t000013, 29983.t000100, 29908.t000186, 29634.t000083, 29797.t000006, 29889.t000013,
27777.t000011, 29269.t000010, 27401.t000010, 30128.t000290, 30055.t000076, 29726.t000075, 29848.t000209, 30055.t000042, 30128.t000309, 29751.t000063, 29933.t000001, 29576.t000007, 29844.t000177, 30170.t000501, 27568.t000015, 29636.t000012, 30190.t000561, 29842.t000043, 30045.t000017, 30131.t000196, 27471.t000003, 29844.t000005, 30170.t000234, 30076.t000110, 29771.t000001,
30169.t000292, 29765.t000021, 29705.t000025, 30115.t000019, 29912.t000128, 29908.t000111, 27956.t000009, 28202.t000006, 30138.t000239, 30128.t000387, 28779.t000004, 29738.t000051, 30138.t000223, 29948.t000010, 30174.t000095, 29739.t000064, 29993.t000031
